Vesicle trafficking > post-Golgi trafficking > target membrane fusion > membrane fusion complexes > Qc-type SNARE components > Bs14-group component
Malus domestica, MapMan bin assignment (PLAZA 5.0)

Identifier: 22.3.5.1.4.4
Parent bin: Vesicle trafficking > post-Golgi trafficking > target membrane fusion > membrane fusion complexes > Qc-type SNARE components

Genes assigned to this bin (4):
MD05G1201200 MD10G1188000 MD13G1210000 MD16G1212900
